Pathway: Butanoate metabolism - Metallosphaera hakonensis JCM 8857 = DSM 7519
KEGG pathway mhk00650
Organism: Metallosphaera hakonensis JCM 8857 = DSM 7519 (Prokaryotes > Archaea > Thermoproteota > Metallosphaera)
Projected from a reference pathway through KEGG orthologs, so not all of it need apply to this organism.
Class: Metabolism > Carbohydrate metabolism

Reactions
  Acetyl-CoA <=> Acetoacetyl-CoA. 2 Acetyl-CoA <=> CoA + Acetoacetyl-CoA (R00238, EC 2.3.1.9). Catalysed by acetyl-CoA C-acetyltransferase: DFR87_03020, DFR87_04160, DFR87_04375, DFR87_05445, DFR87_05450, DFR87_10455, DFR87_12260.
  Acetoacetyl-CoA + Acetyl-CoA => (S)-3-Hydroxy-3-methylglutaryl-CoA. (S)-3-Hydroxy-3-methylglutaryl-CoA + CoA <=> Acetyl-CoA + H2O + Acetoacetyl-CoA (R01978, EC 2.3.3.10). Catalysed by hydroxymethylglutaryl-CoA synthase: DFR87_10450.
  4-Aminobutanoate <=> Succinate semialdehyde. 4-Aminobutanoate + 2-Oxoglutarate <=> Succinate semialdehyde + L-Glutamate (R01648, EC 2.6.1.19). Catalysed by 4-aminobutyrate aminotransferase: DFR87_05425.
  Propan-2-ol <=> Acetone. Propan-2-ol + NAD+ <=> Acetone + NADH + H+ (R10703, EC 1.1.1.-). Catalysed by NAD+-dependent secondary alcohol dehydrogenase Adh1: DFR87_03800.
  Succinate <=> Fumarate. Quinone + Succinate <=> Hydroquinone + Fumarate (R02164, EC 1.3.5.1). Catalysed by succinate dehydrogenase flavoprotein subunit: DFR87_03130, DFR87_12140; succinate dehydrogenase iron-sulfur subunit: DFR87_03125, sdhB (DFR87_12155); succinate dehydrogenase cytochrome b subunit: DFR87_03120, DFR87_12145; succinate dehydrogenase membrane anchor subunit: DFR87_12150; succinate dehydrogenase subunit D: DFR87_03115.
  Pyruvate => (S)-2-Acetolactate. (S)-2-Acetolactate + CO2 <=> 2 Pyruvate (R00226, EC 2.2.1.6). Catalysed by acetolactate synthase I/II/III large subunit: DFR87_04035, DFR87_08860.
  Pyruvate => Acetyl-CoA. 2 Reduced ferredoxin + Acetyl-CoA + CO2 + 2 H+ <=> 2 Oxidized ferredoxin + Pyruvate + CoA (R01196, EC 1.2.7.1, 1.2.7.11). Catalysed by pyruvate ferredoxin oxidoreductase alpha subunit: DFR87_04615, DFR87_05210; pyruvate ferredoxin oxidoreductase beta subunit: DFR87_04620, DFR87_05205; pyruvate ferredoxin oxidoreductase delta subunit: DFR87_04610, DFR87_05215; pyruvate ferredoxin oxidoreductase gamma subunit: DFR87_04605, DFR87_05220; 2-oxoglutarate/2-oxoacid ferredoxin oxidoreductase subunit alpha: DFR87_04800; 2-oxoglutarate/2-oxoacid ferredoxin oxidoreductase subunit beta: DFR87_04795.
  Crotonoyl-CoA <=> (S)-3-Hydroxybutanoyl-CoA. (S)-3-Hydroxybutanoyl-CoA <=> Crotonoyl-CoA + H2O (R03026, EC 4.2.1.17). Catalysed by enoyl-CoA hydratase: DFR87_04345.
  Maleic acid <=> Fumarate (R01087, EC 5.2.1.1). Catalysed by maleate isomerase: DFR87_12485.
  Vinylacetyl-CoA <=> Crotonoyl-CoA (R03031, EC 5.3.3.3). Catalysed by 4-hydroxybutyryl-CoA dehydratase / vinylacetyl-CoA-Delta-isomerase: DFR87_12060.
  2-Hydroxyglutarate <=> 2-Hydroxyglutaryl-CoA. Acetyl-CoA + 2-Hydroxyglutarate <=> Acetate + 2-Hydroxyglutaryl-CoA (R04000, EC 2.8.3.12). Catalysed by glutaconate CoA-transferase, subunit B: DFR87_11365.
  4-Hydroxybutyryl-CoA <=> Crotonoyl-CoA. 4-Hydroxybutyryl-CoA <=> Crotonoyl-CoA + H2O (R10782, EC 4.2.1.120). Catalysed by 4-hydroxybutyryl-CoA dehydratase / vinylacetyl-CoA-Delta-isomerase: DFR87_12060.

Other genes on the map
  DFR87_11360: CoA transferase subunit
